Alicyclobacillus acidoterrestris MMB-007

Carbohydrate-active enzymes of this genome, by CAZy family (locus or protein name [GenBank protein]).
Taxonomy ID: 1450
Lineage: cellular organisms; Bacteria; Bacillati; Bacillota; Bacilli; Caryophanales; Alicyclobacillaceae; Alicyclobacillus
Glycoside Hydrolases (GH) in 26 proteins; GlycosylTransferases (GT) in 39 proteins; Carbohydrate Esterases (CE) in 6 proteins; Carbohydrate-Binding Modules (CBM) in 8 proteins

GH1 (1): ACOALA_02260 [XXP75206.1]
GH2 (2): ACOALA_15550 (fragment) [XXP73956.1]; ACOALA_12350 [XXP73400.1]
GH3 (2): ACOALA_13935 [XXP73661.1]; ACOALA_04570 [XXP75602.1]
GH15 (1): ACOALA_18705 [XXP74506.1]
GH18 (3): ACOALA_19250 [XXP74607.1]; ACOALA_05340 (fragment) [XXP75744.1]; ACOALA_09690 [XXP76526.1]
GH23 (2): ACOALA_04395 [XXP75570.1]; ACOALA_07175 [XXP76070.1]
GH25 (1): ACOALA_04140 [XXP75521.1]
GH38 (1): ACOALA_02955 [XXP75310.1]
GH52 (1): ACOALA_04425 [XXP75574.1]
GH57+GT4 (1): ACOALA_18715 [XXP74508.1]
GH73 (4): ACOALA_19245 [XXP74606.1]; ACOALA_19480 [XXP74649.1]; ACOALA_19425 [XXP74638.1]; ACOALA_19020 [XXP74564.1]
GH130 (1): ACOALA_02930 [XXP75307.1]
GHnc (3): ACOALA_14280 [XXP73717.1]; ACOALA_14140 [XXP76823.1]; ACOALA_13395 [XXP73559.1]
GT1 (1): ACOALA_05850 [XXP76720.1]
GT2 (11): ACOALA_14245 [XXP73710.1]; ACOALA_16240 [XXP74074.1]; ACOALA_19445 [XXP74642.1]; ACOALA_16245 [XXP74075.1]; ACOALA_03435 [XXP75390.1]; ACOALA_11300 [XXP73217.1]; ACOALA_08790 [XXP76362.1]; ACOALA_14475 [XXP73754.1]; ACOALA_02655 [XXP75265.1]; ACOALA_09065 [XXP76416.1]; ACOALA_19890 [XXP74720.1]
GT2+GT2 (1): ACOALA_18575 [XXP74485.1]
GT4 (8): ACOALA_15030 [XXP73859.1]; ACOALA_16180 [XXP74063.1]; ACOALA_05505 [XXP75775.1]; ACOALA_16235 [XXP74073.1]; ACOALA_00520 [XXP74928.1]; ACOALA_12690 [XXP73435.1]; ACOALA_14680 [XXP73793.1]; ACOALA_10610 (BshA) [XXP73097.1]
GT4+GT2 (1): ACOALA_16185 [XXP74064.1]
GT26 (1): ACOALA_02535 [XXP75243.1]
GT28 (3): ACOALA_08710 [XXP76348.1]; ACOALA_08695 [XXP76751.1]; ACOALA_13010 (MurG) [XXP73491.1]
GT51 (5): ACOALA_19915 [XXP74725.1]; ACOALA_19000 [XXP74561.1]; ACOALA_06340 [XXP75922.1]; ACOALA_10115 [XXP76601.1]; ACOALA_06970 [XXP76035.1]
GT119 (3): ACOALA_14325 [XXP76824.1]; ACOALA_13015 (SpovE) [XXP73492.1]; ACOALA_14340 [XXP76825.1]
GT121 (1): ACOALA_12275 [XXP73389.1]
GTnc (2): ACOALA_00975 [XXP75007.1]; ACOALA_03590 [XXP75420.1]
CE4 (4): ACOALA_08255 [XXP76265.1]; ACOALA_01550 (PdaB) [XXP76671.1]; ACOALA_10105 [XXP76599.1]; ACOALA_11800 [XXP73304.1]
CE9 (2): ACOALA_16285 (NagA) [XXP76839.1]; ACOALA_04970 (NagA) [XXP76710.1]
CBM50 (2): ACOALA_05645 [XXP75798.1]; ACOALA_02020 [XXP75166.1]
CBM50+CBM50 (3): ACOALA_19170 [XXP76871.1]; ACOALA_06355 [XXP75925.1]; ACOALA_08715 [XXP76349.1]
CBM50+CBM50+GH18 (2): ACOALA_05275 (fragment) [XXP75731.1]; ACOALA_03310 [XXP75368.1]
CBM50+CBM50+GH23 (1): ACOALA_10355 [XXP76646.1]